Organism: Brachypodium distachyon
Source: MapMan bin assignment (PLAZA 5.0)

Genes assigned to this bin (2):
- LOC100832036 (PH, RCC1 and FYVE domains-containing protein 1)
- LOC100833487 (PH, RCC1 and FYVE domains-containing protein 1)

MapMan bin: External stimuli response > gravity > sensing and signalling > regulatory protein factor (RLD)
Identifier: 26.3.1.3
Parent bin: External stimuli response > gravity > sensing and signalling
